Nicotinate and nicotinamide metabolism - Candidatus Brocadia sp. Ega_18-Q3-R5-49_MAXAC.112v2
KEGG pathway broc00760
Organism: Candidatus Brocadia sp. Ega_18-Q3-R5-49_MAXAC.112v2 (Prokaryotes > Bacteria > Planctomycetota > Brocadia)
Derived from the reference map by orthology, which does not show that the pathway is active here.
Class: Metabolism > Metabolism of cofactors and vitamins

NAD biosynthesis, aspartate => quinolinate => NAD (module M00115, partly present):
1. L-Aspartate => Iminoaspartate. L-Aspartate + Oxygen <=> Iminoaspartate + Hydrogen peroxide (R00481, EC 1.4.3.16). Catalysed by L-aspartate oxidase: nadB (IPI25_11240).
2. Iminoaspartate => Quinolinate. Quinolinate + 2 H2O + Orthophosphate <=> Iminoaspartate + Glycerone phosphate (R04292, EC 2.5.1.72). Catalysed by quinolinate synthase: nadA (IPI25_08880).
3. Quinolinate => Nicotinate D-ribonucleotide. Reaction R03348. No gene is listed for this step.
4. Nicotinate D-ribonucleotide <=> Deamino-NAD+. ATP + Nicotinate D-ribonucleotide <=> Diphosphate + Deamino-NAD+ (R03005, EC 2.7.7.18). Catalysed by nicotinate-nucleotide adenylyltransferase: IPI25_06845.
5. Deamino-NAD+ => NAD+. ATP + Deamino-NAD+ + L-Glutamine + H2O <=> AMP + Diphosphate + NAD+ + L-Glutamate (R00257, EC 6.3.5.1). Catalysed by NAD+ synthase (glutamine-hydrolysing): IPI25_11520.

Further reactions:
Nicotinate D-ribonucleotide => Nicotinate D-ribonucleoside. Nicotinate D-ribonucleotide + H2O <=> Nicotinate D-ribonucleoside + Orthophosphate (R03346, EC 3.1.3.5). Catalysed by 5'/3'-nucleotidase: surE (IPI25_04410).
Deamino-NAD+ => Nicotinate D-ribonucleotide. Deamino-NAD+ + H2O <=> AMP + Nicotinate D-ribonucleotide (R03004, EC 3.6.1.9). Catalysed by nucleoside triphosphate diphosphatase: mazG (IPI25_06400).
NAD+ => Nicotinamide D-ribonucleotide. NAD+ + H2O <=> AMP + Nicotinamide D-ribonucleotide (R00103, EC 3.6.1.9). Catalysed by nucleoside triphosphate diphosphatase: mazG.
Nicotinamide D-ribonucleotide <=> NAD+. ATP + Nicotinamide D-ribonucleotide <=> Diphosphate + NAD+ (R00137, EC 2.7.7.18). Catalysed by nicotinate-nucleotide adenylyltransferase: IPI25_06845.
NAD+ => NADP+. ATP + NAD+ <=> ADP + NADP+ (R00104, EC 2.7.1.23). Catalysed by NAD+ kinase: IPI25_10690.
NAD+ <=> NADP+. NADPH + NAD+ + H+ <=> NADP+ + NADH + H+ (R13176, EC 7.1.1.1). Catalysed by proton-translocating NAD(P)+ transhydrogenase subunit beta: IPI25_04525.
Nicotinamide D-ribonucleotide => Nicotinamide-beta-riboside. Nicotinamide D-ribonucleotide + H2O <=> Nicotinamide-beta-riboside + Orthophosphate (R02323, EC 3.1.3.5). Catalysed by 5'/3'-nucleotidase: surE.
